EMBL GEMs Acidithiobacillus ferrivorans SS3: Glycine and Serine Metabolism
Organism: Acidithiobacillus ferrivorans SS3
8 reactions and 6 genes.
The model file names no subsystems; reactions are grouped by the subsystem or pathway that their identifiers have in BiGG, VMH, KEGG or MetaCyc, so a group may be only a fragment of its pathway.

- Nicotinamide adenine dinucleotide phosphate + D-Serine <=> 2-Aminomalonate semialdehyde + H+ + Nicotinamide adenine dinucleotide phosphate - reduced in the cytosol. D-serine dehydrogenase, encoded by WP_014029632.1.
- Nicotinamide adenine dinucleotide phosphate + L-Serine <=> 2-Aminomalonate semialdehyde + H+ + Nicotinamide adenine dinucleotide phosphate - reduced in the cytosol. L-serine dehydrogenase (EC 1.1.1.276), encoded by WP_014029632.1.
- 3-Phospho-D-glycerate + Nicotinamide adenine dinucleotide => 3-Phosphohydroxypyruvate + H+ + Nicotinamide adenine dinucleotide - reduced in the cytosol. Phosphoglycerate dehydrogenase (EC 1.1.1.95), no gene assigned.
- 3-Phosphohydroxypyruvate + L-Glutamate => 2-Oxoglutarate + O-Phospho-L-serine in the cytosol. Phosphoserine transaminase (EC 2.6.1.52), encoded by WP_014028795.1.
- H2O + O-Phospho-L-serine => Phosphate + L-Serine in the cytosol. Phosphoserine phosphatase (L-serine) (EC 3.1.3.3), encoded by WP_014028993.1 or WP_014029994.1.
- L-Serine + 5,6,7,8-Tetrahydrofolate <=> Glycine + H2O + 5,10-Methylenetetrahydrofolate in the cytosol. Glycine hydroxymethyltransferase, reversible (EC 2.1.2.1), encoded by WP_014030056.1.
- Acetyl-CoA + Glycine <=> L-2-Amino-3-oxobutanoate + Coenzyme A in the cytosol. Glycine C-acetyltransferase (EC 2.3.1.37), no gene assigned.
- L-Serine => Ammonium + Pyruvate in the cytosol. L-serine deaminase (EC 4.3.1.19), encoded by WP_081463256.1.

Genes: WP_014029632.1, WP_014030056.1, WP_014028795.1, WP_014028993.1, WP_014029994.1, WP_081463256.1